Phosphotransferase system (PTS) - Methylocystis heyeri
KEGG pathway mhey02060
Organism: Methylocystis heyeri (Prokaryotes > Bacteria > Alphaproteobacteria > Methylocystis)
Genes are placed on KEGG's reference pathway by orthology. The organism may not use every step.
Only part of this genome's gene assignments is listed here.
Class: Environmental Information Processing > Membrane transport

## Interactions and regulation (reference wiring, genes placed by orthology)
- Key: -> activation, -| inhibition, => induced expression, =| repressed expression, --- binding, -+- dissociation, ..> indirect effect, -/- lost interaction, ... state change.
- D-Mannose is linked to H2LOC_011855 [manXa] (relation type not given)
- H2LOC_011855 [manXa] is linked to D-Mannose 6-phosphate (relation type not given)
- Nitrogen is linked to ptsN (relation type not given)

## Genes
- H2LOC_011855: PTS fructose transporter subunit IIA [K02793; EC 2.7.1.191]
- ptsN (H2LOC_018995): nitrogen PTS system EIIA component [K02806; EC 2.7.1.-]
- ptsP (H2LOC_006065): phosphoenolpyruvate--protein phosphotransferase [K08484; EC 2.7.3.9]
